A KEGG organism pathway
Organism: Thermosynechococcus sp. NK55 (Prokaryotes > Bacteria > Cyanobacteriota > Thermosynechococcus)
Genes are placed on KEGG's reference pathway by orthology. The organism may not use every step.

[Genes]
tagO (NK55_07310): UDP-N-acetylmuramyl pentapeptide phosphotransferase/UDP-N-acetylglucosamine-1-phosphate transferase TagO [K02851; EC 2.7.8.33, 2.7.8.35]
cysE (NK55_10835): serine acetyltransferase CysE [K00640; EC 2.3.1.30]

The pathway described above: Exopolysaccharide biosynthesis - Thermosynechococcus sp. NK55
KEGG pathway thn00543
Class: Metabolism > Glycan biosynthesis and metabolism
